Malonyl-CoA biosynthesis in Callipepla squamata

Class: Lipid metabolism. Proteins placed by automatic annotation (unreviewed entries).

Other members. Genes: ASZ78_015344 (A0A226N3T2)
